# Cell cycle organisation > DNA replication > elongation > DNA polymerase delta complex > component POLD4

Organism: Lotus japonicus
Source: MapMan bin assignment (PLAZA 5.0)

Genes assigned to this bin (1):
- Lj4g0020860

Identifier: 13.2.3.2.4
Parent bin: Cell cycle organisation > DNA replication > elongation > DNA polymerase delta complex
